MapMan bin: Protein homeostasis > ubiquitin-proteasome system > ubiquitin-fold protein deconjugation > RUB deconjugation > deneddylase activities > deneddylase (DEN1)
Species: Coffea canephora
Database: MapMan bin assignment (PLAZA 5.0)
Identifier: 19.2.3.3.2.3
Parent bin: Protein homeostasis > ubiquitin-proteasome system > ubiquitin-fold protein deconjugation > RUB deconjugation > deneddylase activities

Genes assigned to this bin (1):
- Cc01_g11690
